Organism: Salix purpurea
Source: PlantRegMap
Method: promoter scan with the factor's binding motif, no further support

Genes with the motif in their promoter (475):
SapurV1A.0001s0050, SapurV1A.0001s1770, SapurV1A.0001s1780, SapurV1A.0001s1840, SapurV1A.0001s1850, SapurV1A.0001s2100, SapurV1A.0001s2380, SapurV1A.0001s2390, SapurV1A.0002s0200, SapurV1A.0003s0660, SapurV1A.0003s0860, SapurV1A.0004s0650, SapurV1A.0006s0130, SapurV1A.0007s0300, SapurV1A.0007s0660, SapurV1A.0007s0690, SapurV1A.0007s0710, SapurV1A.0007s1170, SapurV1A.0008s0040, SapurV1A.0008s0400, SapurV1A.0008s0870, SapurV1A.0009s0570, SapurV1A.0011s0730, SapurV1A.0011s0780, SapurV1A.0013s0060,
SapurV1A.0013s0130, SapurV1A.0013s0410, SapurV1A.0014s0260, SapurV1A.0014s0590, SapurV1A.0014s0830, SapurV1A.0015s0050, SapurV1A.0017s0110, SapurV1A.0017s0120, SapurV1A.0017s0590, SapurV1A.0019s0540, SapurV1A.0019s0830, SapurV1A.0020s0410, SapurV1A.0023s0410, SapurV1A.0024s0790, SapurV1A.0025s0140, SapurV1A.0025s0580, SapurV1A.0028s0580, SapurV1A.0028s0700, SapurV1A.0033s0500, SapurV1A.0033s0710, SapurV1A.0034s0160, SapurV1A.0034s0540, SapurV1A.0035s0910, SapurV1A.0036s0740, SapurV1A.0037s0500,
SapurV1A.0038s0030, SapurV1A.0038s0780, SapurV1A.0040s0170, SapurV1A.0040s0320, SapurV1A.0041s0460, SapurV1A.0041s0470, SapurV1A.0041s0870, SapurV1A.0042s0250, SapurV1A.0043s0420, SapurV1A.0044s0220, SapurV1A.0045s0540, SapurV1A.0050s0250, SapurV1A.0051s0500, SapurV1A.0052s0510, SapurV1A.0052s0720, SapurV1A.0053s0020, SapurV1A.0053s0610, SapurV1A.0054s0600, SapurV1A.0056s0020, SapurV1A.0056s0060, SapurV1A.0057s0420, SapurV1A.0057s0580, SapurV1A.0063s0630, SapurV1A.0064s0470, SapurV1A.0065s0040,
SapurV1A.0065s0060, SapurV1A.0065s0080, SapurV1A.0066s0460, SapurV1A.0066s0570, SapurV1A.0066s0590, SapurV1A.0066s0600, SapurV1A.0069s0040, SapurV1A.0069s0120, SapurV1A.0070s0220, SapurV1A.0070s0510, SapurV1A.0071s0040, SapurV1A.0071s0050, SapurV1A.0071s0080, SapurV1A.0071s0520, SapurV1A.0074s0160, SapurV1A.0075s0180, SapurV1A.0077s0010, SapurV1A.0077s0430, SapurV1A.0078s0350, SapurV1A.0079s0130, SapurV1A.0081s0170, SapurV1A.0082s0260, SapurV1A.0085s0230, SapurV1A.0085s0280, SapurV1A.0086s0050,
SapurV1A.0086s0220, SapurV1A.0086s0510, SapurV1A.0089s0290, SapurV1A.0092s0170, SapurV1A.0092s0630, SapurV1A.0093s0030, SapurV1A.0095s0190, SapurV1A.0095s0200, SapurV1A.0095s0210, SapurV1A.0095s0230, SapurV1A.0096s0200, SapurV1A.0101s0300, SapurV1A.0105s0220, SapurV1A.0108s0090, SapurV1A.0111s0300, SapurV1A.0114s0150, SapurV1A.0116s0030, SapurV1A.0119s0420, SapurV1A.0123s0180, SapurV1A.0124s0220, SapurV1A.0125s0040, SapurV1A.0129s0010, SapurV1A.0129s0360, SapurV1A.0130s0210, SapurV1A.0130s0270,
SapurV1A.0131s0230, SapurV1A.0134s0340, SapurV1A.0138s0090, SapurV1A.0140s0190, SapurV1A.0140s0460, SapurV1A.0141s0300, SapurV1A.0145s0250, SapurV1A.0149s0520, SapurV1A.0159s0210, SapurV1A.0159s0360, SapurV1A.0160s0210, SapurV1A.0160s0260, SapurV1A.0166s0370, SapurV1A.0167s0060, SapurV1A.0177s0390, SapurV1A.0184s0040, SapurV1A.0186s0240, SapurV1A.0188s0490, SapurV1A.0189s0100, SapurV1A.0190s0210, SapurV1A.0191s0130, SapurV1A.0199s0020, SapurV1A.0199s0030, SapurV1A.0202s0450, SapurV1A.0212s0200,
SapurV1A.0213s0190, SapurV1A.0214s0240, SapurV1A.0214s0370, SapurV1A.0215s0230, SapurV1A.0216s0030, SapurV1A.0216s0060, SapurV1A.0219s0140, SapurV1A.0220s0370, SapurV1A.0221s0230, SapurV1A.0226s0360, SapurV1A.0231s0090, SapurV1A.0231s0140, SapurV1A.0247s0080, SapurV1A.0251s0210, SapurV1A.0252s0410, SapurV1A.0257s0040, SapurV1A.0262s0270, SapurV1A.0266s0360, SapurV1A.0268s0360, SapurV1A.0271s0010, SapurV1A.0282s0280, SapurV1A.0283s0180, SapurV1A.0284s0040, SapurV1A.0287s0140, SapurV1A.0298s0050,
SapurV1A.0307s0080, SapurV1A.0307s0110, SapurV1A.0308s0210, SapurV1A.0309s0240, SapurV1A.0311s0140, SapurV1A.0312s0190, SapurV1A.0312s0210, SapurV1A.0312s0260, SapurV1A.0314s0250, SapurV1A.0314s0270, SapurV1A.0315s0110, SapurV1A.0316s0300, SapurV1A.0316s0310, SapurV1A.0317s0360, SapurV1A.0321s0010, SapurV1A.0321s0050, SapurV1A.0324s0240, SapurV1A.0330s0190, SapurV1A.0333s0170, SapurV1A.0335s0080, SapurV1A.0345s0090, SapurV1A.0354s0110, SapurV1A.0356s0140, SapurV1A.0357s0010, SapurV1A.0359s0360,
SapurV1A.0359s0380, SapurV1A.0367s0020, SapurV1A.0367s0340, SapurV1A.0373s0070, SapurV1A.0378s0110, SapurV1A.0382s0290, SapurV1A.0383s0120, SapurV1A.0383s0130, SapurV1A.0390s0270, SapurV1A.0391s0090, SapurV1A.0392s0170, SapurV1A.0393s0230, SapurV1A.0394s0190, SapurV1A.0399s0030, SapurV1A.0400s0270, SapurV1A.0404s0180, SapurV1A.0404s0290, SapurV1A.0407s0060, SapurV1A.0411s0300, SapurV1A.0418s0350, SapurV1A.0423s0230, SapurV1A.0429s0180, SapurV1A.0429s0250, SapurV1A.0433s0250, SapurV1A.0434s0010,
SapurV1A.0442s0060, SapurV1A.0445s0200, SapurV1A.0447s0060, SapurV1A.0450s0170, SapurV1A.0453s0110, SapurV1A.0456s0310, SapurV1A.0457s0120, SapurV1A.0472s0210, SapurV1A.0472s0220, SapurV1A.0473s0050, SapurV1A.0473s0060, SapurV1A.0476s0060, SapurV1A.0477s0170, SapurV1A.0483s0010, SapurV1A.0483s0020, SapurV1A.0485s0030, SapurV1A.0489s0030, SapurV1A.0498s0300, SapurV1A.0500s0250, SapurV1A.0502s0170, SapurV1A.0511s0180, SapurV1A.0527s0250, SapurV1A.0538s0090, SapurV1A.0544s0240, SapurV1A.0545s0080,
SapurV1A.0553s0030, SapurV1A.0554s0030, SapurV1A.0555s0170, SapurV1A.0559s0300, SapurV1A.0566s0210, SapurV1A.0569s0140, SapurV1A.0569s0160, SapurV1A.0574s0180, SapurV1A.0575s0030, SapurV1A.0579s0150, SapurV1A.0585s0040, SapurV1A.0593s0090, SapurV1A.0593s0100, SapurV1A.0593s0160, SapurV1A.0593s0210, SapurV1A.0594s0040, SapurV1A.0594s0130, SapurV1A.0595s0100, SapurV1A.0597s0150, SapurV1A.0607s0270, SapurV1A.0611s0060, SapurV1A.0612s0110, SapurV1A.0626s0220, SapurV1A.0629s0020, SapurV1A.0631s0090,
SapurV1A.0637s0020, SapurV1A.0641s0100, SapurV1A.0645s0030, SapurV1A.0649s0030, SapurV1A.0655s0060, SapurV1A.0657s0090, SapurV1A.0677s0030, SapurV1A.0677s0050, SapurV1A.0678s0070, SapurV1A.0678s0120, SapurV1A.0678s0140, SapurV1A.0686s0020, SapurV1A.0686s0110, SapurV1A.0688s0100, SapurV1A.0689s0090, SapurV1A.0697s0080, SapurV1A.0699s0080, SapurV1A.0699s0150, SapurV1A.0701s0140, SapurV1A.0703s0030, SapurV1A.0706s0120, SapurV1A.0707s0140, SapurV1A.0708s0170, SapurV1A.0722s0110, SapurV1A.0729s0210,
SapurV1A.0742s0130, SapurV1A.0750s0120, SapurV1A.0761s0070, SapurV1A.0762s0100, SapurV1A.0764s0030, SapurV1A.0771s0060, SapurV1A.0772s0070, SapurV1A.0777s0110, SapurV1A.0786s0050, SapurV1A.0788s0210, SapurV1A.0798s0010, SapurV1A.0802s0220, SapurV1A.0804s0020, SapurV1A.0810s0090, SapurV1A.0818s0080, SapurV1A.0833s0060, SapurV1A.0838s0030, SapurV1A.0839s0120, SapurV1A.0842s0170, SapurV1A.0862s0100, SapurV1A.0871s0040, SapurV1A.0878s0030, SapurV1A.0878s0140, SapurV1A.0878s0200, SapurV1A.0880s0020,
SapurV1A.0881s0010, SapurV1A.0886s0050, SapurV1A.0896s0120, SapurV1A.0897s0020, SapurV1A.0898s0070, SapurV1A.0919s0130, SapurV1A.0929s0020, SapurV1A.0939s0050, SapurV1A.0942s0060, SapurV1A.0945s0080, SapurV1A.0947s0080, SapurV1A.0952s0080, SapurV1A.0958s0100, SapurV1A.0964s0020, SapurV1A.0971s0100, SapurV1A.0974s0050, SapurV1A.0975s0070, SapurV1A.0978s0110, SapurV1A.0997s0060, SapurV1A.1003s0030, SapurV1A.1018s0020, SapurV1A.1032s0040, SapurV1A.1041s0030, SapurV1A.1050s0020, SapurV1A.1050s0050,
SapurV1A.1079s0070, SapurV1A.1082s0020, SapurV1A.1082s0070, SapurV1A.1083s0150, SapurV1A.1083s0170, SapurV1A.1096s0140, SapurV1A.1099s0090, SapurV1A.1110s0060, SapurV1A.1121s0040, SapurV1A.1121s0050, SapurV1A.1135s0040, SapurV1A.1138s0050, SapurV1A.1156s0140, SapurV1A.1156s0160, SapurV1A.1159s0040, SapurV1A.1186s0040, SapurV1A.1186s0080, SapurV1A.1193s0020, SapurV1A.1195s0110, SapurV1A.1209s0020, SapurV1A.1214s0010, SapurV1A.1230s0010, SapurV1A.1232s0090, SapurV1A.1241s0020, SapurV1A.1245s0040,
SapurV1A.1249s0090, SapurV1A.1253s0020, SapurV1A.1258s0020, SapurV1A.1267s0040, SapurV1A.1286s0050, SapurV1A.1287s0030, SapurV1A.1290s0120, SapurV1A.1292s0040, SapurV1A.1301s0020, SapurV1A.1309s0050, SapurV1A.1319s0020, SapurV1A.1339s0010, SapurV1A.1366s0010, SapurV1A.1370s0080, SapurV1A.1380s0010, SapurV1A.1388s0050, SapurV1A.1412s0100, SapurV1A.1412s0110, SapurV1A.1426s0010, SapurV1A.1427s0030, SapurV1A.1440s0080, SapurV1A.1443s0050, SapurV1A.1450s0090, SapurV1A.1461s0070, SapurV1A.1464s0010,
SapurV1A.1480s0080, SapurV1A.1531s0050, SapurV1A.1538s0010, SapurV1A.1568s0080, SapurV1A.1613s0020, SapurV1A.1614s0050, SapurV1A.1638s0100, SapurV1A.1655s0010, SapurV1A.1656s0030, SapurV1A.1656s0050, SapurV1A.1711s0030, SapurV1A.1740s0010, SapurV1A.1773s0030, SapurV1A.1773s0040, SapurV1A.1776s0030, SapurV1A.1795s0050, SapurV1A.1835s0020, SapurV1A.1882s0010, SapurV1A.1899s0010, SapurV1A.1900s0020, SapurV1A.1948s0020, SapurV1A.2123s0020, SapurV1A.2182s0010, SapurV1A.2234s0030, SapurV1A.2247s0030,
SapurV1A.2247s0040, SapurV1A.2256s0040, SapurV1A.2278s0020, SapurV1A.2278s0030, SapurV1A.2284s0010, SapurV1A.2303s0010, SapurV1A.2334s0020, SapurV1A.2345s0010, SapurV1A.2362s0010, SapurV1A.2368s0060, SapurV1A.2423s0010, SapurV1A.2443s0010, SapurV1A.2447s0010, SapurV1A.2535s0020, SapurV1A.2649s0020, SapurV1A.2754s0010, SapurV1A.2833s0030, SapurV1A.2952s0030, SapurV1A.2985s0010, SapurV1A.3068s0020, SapurV1A.3069s0020, SapurV1A.3127s0020, SapurV1A.3190s0010, SapurV1A.3209s0020, SapurV1A.3211s0010,
SapurV1A.3228s0020, SapurV1A.3326s0010, SapurV1A.3337s0010, SapurV1A.3480s0020, SapurV1A.3506s0010, SapurV1A.3626s0010, SapurV1A.3948s0010, SapurV1A.4381s0020, SapurV1A.4461s0010, SapurV1A.4606s0010, SapurV1A.4741s0010, SapurV1A.4870s0010, SapurV1A.5107s0020, SapurV1A.5145s0010, SapurV1A.5191s0010, SapurV1A.5204s0010, SapurV1A.5588s0020, SapurV1A.6335s0010, SapurV1A.6413s0010, SapurV1A.6502s0010, SapurV1A.7634s0010, SapurV1A.8224s0010, SapurV1A.8642s0010, SapurV1A.9120s0010, SapurV1A.9202s0010

Regulon: SapurV1A.0181s0110 targets
